Predicted complex ACTG2-CAPS-CD81-DNAJC14 and others
Organism: Homo sapiens
Complex Portal accession: CPX-24370

Components:
1. CD81 (CD81 antigen, UniProt P60033)
2. ACTG2 (Actin, gamma-enteric smooth muscle, UniProt P63267)
3. CAPS (Calcyphosin, UniProt Q13938)
4. DNAJC14 (DnaJ homolog subfamily C member 14, UniProt Q6Y2X3)
5. IGSF8 (Immunoglobulin superfamily member 8, UniProt Q969P0)
6. ZC2HC1A (Zinc finger C2HC domain-containing protein 1A, UniProt Q96GY0)
7. SLC7A7 (Y+L amino acid transporter 1, UniProt Q9UM01)

hu.MAP: huMAP3_14682.1
Evidence: machine learning method evidence used in automatic assertion (ECO:0008004)